Enzyme classification > EC_3 hydrolases > EC_3.1 hydrolase acting on ester bond
Triticum turgidum, MapMan bin assignment (PLAZA 5.0)

Identifier: 50.3.1
Parent bin: Enzyme classification > EC_3 hydrolases

Genes assigned to this bin (33):
TRITD3Av1G010710, TRITD7Av1G200090, TRITD2Bv1G237050, TRITD4Bv1G201660, TRITD5Av1G248760, TRITD3Bv1G027350, TRITD3Bv1G258050, TRITD3Bv1G010080, TRITD1Av1G140170, TRITD2Av1G273710, TRITD4Bv1G198110, TRITD1Av1G006830, TRITD2Bv1G237060, TRITD6Av1G017610, TRITD5Av1G248810, TRITD5Av1G253940, TRITD3Bv1G010100, TRITD5Av1G187400, TRITD2Bv1G245070, TRITD2Av1G279590, TRITD6Bv1G025120, TRITD3Av1G010700, TRITD2Av1G273750, TRITD7Bv1G146200, TRITD7Bv1G204280,
TRITD7Av1G254420, TRITD4Av1G217880, TRITD7Av1G274760, TRITD3Av1G263770, TRITD1Bv1G133870, TRITD3Bv1G027410, TRITD2Av1G273740, TRITD4Av1G041890
